Cobalamin transport and metabolism - Mycobacteroides abscessus subsp. massiliense CCUG 48898 = JCM 15300
KEGG pathway mabl04980
Organism: Mycobacteroides abscessus subsp. massiliense CCUG 48898 = JCM 15300 (Prokaryotes > Bacteria > Actinomycetota > Mycobacteroides)
Genes are placed on KEGG's reference pathway by orthology. The organism may not use every step.
Class: Organismal Systems > Digestive system

Interactions and regulation (reference wiring, genes placed by orthology)
Key: -> activation, -| inhibition, => induced expression, =| repressed expression, --- binding, -+- dissociation, ..> indirect effect, -/- lost interaction, ... state change.
MMASJCM_1475 [MMAB] -> Cob(II)alamin (binding/association)
Cobamide coenzyme -> MMASJCM_2674 [MUT]/MMASJCM_2675 [MUT]
Cobamide coenzyme --- MMASJCM_2673 [MMAA]
MMASJCM_2673 [MMAA] --- MMASJCM_2674 [MUT]/MMASJCM_2675 [MUT]

Genes
MMASJCM_1475: Cob(I)alamin adenosyltransferase PduO [K00798; EC 2.5.1.17]
MMASJCM_2673: putative periplasmic protein kinase [K07588; EC 3.6.5.-]
MMASJCM_2674: methylmalonyl-CoA mutase [K01847; EC 5.4.99.2]
MMASJCM_2675: methylmalonyl-CoA mutase [K01847; EC 5.4.99.2]
MMASJCM_2078: 5-methyltetrahydrofolate--homocysteine methyltransferase [K00548; EC 2.1.1.13]
